Pathway: Biosynthesis of enediyne antibiotics - Streptomyces cyanogenus
KEGG pathway scyg01059
Organism: Streptomyces cyanogenus (Prokaryotes > Bacteria > Actinomycetota > Streptomyces)
Projected from a reference pathway through KEGG orthologs, so not all of it need apply to this organism.
Class: Metabolism > Metabolism of terpenoids and polyketides

Enediyne natural products are potent antitumor antibiotics produced by a variety of Actinomycetes. Enediyne has a unique structure consisting of three building blocks: aromatic, sugar and enediyne core. The enediyne core contains two acetylenic groups conjugated to a double bond in a 9- or 10-membered ring, and it is synthesized by an iterative type I polyketide synthase and other tailoring proteins. The 10-membered enediyne such as calicheamicin also contains an allylic trisulfide group, which acts as a trigger for diradical formation. This diagram shows the biosynthesis of C-1027, maduropeptin, neocarzinostatin, kedarcidin and calicheamicin. Some aromatic moieties are synthesized via iterative type I polyketide synthases, and others are derived from chorismate and aromatic amino acids such as tyrosine and azatyrosine. Finally, the aromatic and sugar building blocks are attached to the enediyne core by acyltransferases, condensation enzymes and glucosyltransferases.

Reactions:
- 2-Hydroxy-5-methyl-1-naphthoate => 2,7-Dihydroxy-5-methyl-1-naphthoate. 2-Hydroxy-5-methyl-1-naphthoate + 2 Reduced ferredoxin + 2 H+ + Oxygen <=> 2,7-Dihydroxy-5-methyl-1-naphthoate + 2 Oxidized ferredoxin + H2O (R10796, EC 1.14.15.31). Catalysed by 2-hydroxy-5-methyl-1-naphthoate 7-hydroxylase: eryF1 (S1361_02770).
- (S)-beta-Tyrosyl-[pcp] => (S)-3-Chloro-beta-tyrosyl-[pcp]. (S)-beta-Tyrosyl-[pcp] + FADH2 + Cl- + Oxygen + H+ <=> (S)-3-Chloro-beta-tyrosyl-[pcp] + FAD + 2 H2O (R11368, EC 1.14.19.-). Catalysed by FAD-dependent halogenase: lodB2_1 (S1361_05250).
- (R)-2-Aza-beta-tyrosyl-[pcp] => (R)-2-Aza-3-chloro-beta-tyrosyl-[pcp]. (R)-2-Aza-beta-tyrosyl-[pcp] + FADH2 + Cl- + Oxygen + H+ <=> (R)-2-Aza-3-chloro-beta-tyrosyl-[pcp] + FAD + 2 H2O (R11393, EC 1.14.19.-). Catalysed by FAD-dependent halogenase: lodB2_1.
- NDP-2-amino-4-oxo-2,6-dideoxy-D-galactose <=> NDP-2-amino-2,6-dideoxy-D-galactose (R11433). Catalysed by NDP-hexose 4-ketoreductase: tal1 (S1361_04980), tal3 (S1361_25635), rmd (S1361_29915), tal4 (S1361_29980).
